Polypeptide chain elongation in Caenorhabditis brenneri

Class: Protein biosynthesis. Proteins placed by automatic annotation (unreviewed entries).

Member: protein-synthesizing GTPase (EC 3.6.5.3). Genes: CAEBREN_29730 (G0NR88), CAEBREN_16988 (G0NR91)
  GTP + H2O = GDP + phosphate + H(+) [RHEA:19669]
